A KEGG organism pathway
Organism: Aquipseudomonas alcaligenes (Prokaryotes > Bacteria > other Gammaproteobacteria > Aquipseudomonas)
Derived from the reference map by orthology, which does not show that the pathway is active here.
Only part of this genome's gene assignments is listed here.

Interactions and regulation (reference wiring, genes placed by orthology)
Orthophosphate is linked to A0T30_01160 [phoR] (relation type not given).
Magnesium cation is linked to A0T30_15540 [phoQ] (relation type not given).
Polymyxin B is linked to A0T30_15540 [phoQ] (relation type not given).
Potassium cation is linked to A0T30_03395 [envZ] (relation type not given).
Copper is linked to A0T30_13755 [cusS]/A0T30_17335 [cusS] (relation type not given).
L-Noradrenaline/L-Adrenaline activates A0T30_09260 [qseC]/A0T30_13765 [qseC].
A0T30_09260 [qseC]/A0T30_13765 [qseC] activates A0T30_09255 [qseB] by phosphorylation.
A0T30_09255 [qseB] induces expression of A0T30_11300 [fliC], fliA and motC/A0T30_04850 [motA].
Potassium cation activates A0T30_12060 [kdpD].
Nitrogen is linked to A0T30_03780 [glnL] (relation type not given).
A0T30_03780 [glnL] activates glnG by phosphorylation.
glnG induces expression of glnA group (glnA, A0T30_01665 [glnA], A0T30_02165 [glnA], A0T30_03005 [glnA], A0T30_03015 [glnA], A0T30_04030 [glnA], A0T30_04975 [glnA], A0T30_11170 [glnA]).
Succinate/(S)-Malate/L-Aspartate is linked to A0T30_00260 [dctB] (relation type not given).
L-Noradrenaline/L-Adrenaline is linked to A0T30_09260 [qseC]/A0T30_13765 [qseC] (relation type not given).
The complex of A0T30_11470 [cheA] + A0T30_13355 [mcp] activates A0T30_11475 [cheB] by phosphorylation.
A0T30_11475 [cheB] inhibits A0T30_13355 [mcp] by demethylation.
A0T30_11200 [cheR] activates A0T30_13355 [mcp] by methylation.
Fe-enterobactin is linked to A0T30_16430 [pfeS] (relation type not given).
L-Glutamate is linked to A0T30_01310 [aauS] (relation type not given).
A0T30_11335 [flrB] activates A0T30_11340 [flrC] by phosphorylation.

Genes
A0T30_11805: GDP-mannose dehydrogenase [K00066; EC 1.1.1.132]
A0T30_11775: cytochrome C oxidase Cbb3 [K00404; EC 7.1.1.9]
A0T30_11790: cytochrome C oxidase Cbb3 [K00404; EC 7.1.1.9]
A0T30_05765: ubiquinol-cytochrome c reductase iron-sulfur subunit [K00411; EC 7.1.1.8]
A0T30_05775: cytochrome C [K00413]
A0T30_14880: cyd operon protein YbgT [K00424; EC 7.1.1.7]
A0T30_14870: cytochrome d terminal oxidase subunit 1 [K00425; EC 7.1.1.7]
A0T30_19040: cytochrome D ubiquinol oxidase subunit I [K00425; EC 7.1.1.7]
A0T30_14875: cytochrome d ubiquinol oxidase subunit 2 [K00426; EC 7.1.1.7]
A0T30_19045: ubiquinol oxidase subunit II [K00426; EC 7.1.1.7]
A0T30_11200: chemotaxis protein [K00575; EC 2.1.1.80]
A0T30_07485: acetyl-CoA acetyltransferase [K00626; EC 2.3.1.9]
A0T30_14100: acetyl-CoA acetyltransferase [K00626; EC 2.3.1.9]
A0T30_18045: acetyl-CoA acetyltransferase [K00626; EC 2.3.1.9]
glnD (A0T30_07320): bifunctional uridylyltransferase/uridylyl-removing protein [K00990; EC 2.7.7.59]
A0T30_01370: glutaminase [K01425; EC 3.5.1.2]
ampC (A0T30_10180): class C beta-lactamase [K01467; EC 3.5.2.6]
A0T30_12040: K+-transporting ATPase subunit F [K01545]
A0T30_12045: ATPase [K01546]
A0T30_12050: potassium-transporting ATPase subunit B [K01547; EC 7.2.2.6]
A0T30_09740: UDP-N-acetyl glucosamine 2-epimerase [K01791; EC 5.1.3.14]
A0T30_01665: glutamine synthetase [K01915; EC 6.3.1.2]
A0T30_02165: glutamine synthetase [K01915; EC 6.3.1.2]
A0T30_03005: gamma-glutamylputrescine synthetase [K01915; EC 6.3.1.2]
A0T30_03015: glutamine synthetase [K01915; EC 6.3.1.2]
glnA (A0T30_03795): glutamine synthetase [K01915; EC 6.3.1.2]
A0T30_04030: glutamine synthetase [K01915; EC 6.3.1.2]
A0T30_04975: glutamine synthetase [K01915; EC 6.3.1.2]
A0T30_11170: glutamate--ammonia ligase [K01915; EC 6.3.1.2]
A0T30_01210: phosphate-binding protein [K02040]
A0T30_12600: hypothetical protein [K02040]
A0T30_02340: cytochrome B [K02259; EC 1.17.99.9]
A0T30_02005: chromosomal replication initiation protein DnaA [K02313]
fliA (A0T30_11455): RNA polymerase sigma factor FliA [K02405]
A0T30_11300: branched-chain alpha-keto acid dehydrogenase subunit E2 [K02406]
A0T30_04850: flagellar motor stator protein MotA [K02556]
motC (A0T30_11480): flagellar motor protein [K02556]
A0T30_18785: PAS domain-containing sensor histidine kinase [K02668; EC 2.7.13.3]
A0T30_13355: chemotaxis protein [K03406]
A0T30_11470: chemotaxis protein CheA [K03407; EC 2.7.13.3]
A0T30_11475: chemotaxis response regulator protein-glutamate methylesterase [K03412; EC 3.1.1.61, 3.5.1.44]
A0T30_08215: serine peptidase [K04771; EC 3.4.21.107]
A0T30_17320: 5-hydroxyisourate hydrolase [K07127; EC 3.5.2.17]
A0T30_01160: PAS domain-containing sensor histidine kinase [K07636; EC 2.7.13.3]
A0T30_15540: histidine kinase [K07637; EC 2.7.13.3]
A0T30_03395: two-component sensor histidine kinase [K07638; EC 2.7.13.3]
A0T30_08455: two-component sensor histidine kinase [K07639; EC 2.7.13.3]
A0T30_20255: two-component sensor histidine kinase [K07641; EC 2.7.13.3]
A0T30_13755: two-component sensor histidine kinase [K07644; EC 2.7.13.3]
A0T30_17335: two-component sensor histidine kinase [K07644; EC 2.7.13.3]
A0T30_09260: two-component sensor histidine kinase [K07645; EC 2.7.13.3]
A0T30_13765: two-component sensor histidine kinase [K07645; EC 2.7.13.3]
A0T30_12060: histidine kinase [K07646; EC 2.7.13.3]
A0T30_08165: histidine kinase [K07649; EC 2.7.13.3]
A0T30_09255: DNA-binding response regulator [K07666]
A0T30_16440: hybrid sensor histidine kinase/response regulator [K07678; EC 2.7.13.3]
A0T30_03780: PAS domain-containing sensor histidine kinase [K07708; EC 2.7.13.3]
glnG (A0T30_03775): two-component system, NtrC family, nitrogen regulation response regulator GlnG [K07712]
A0T30_12575: multidrug transporter subunit MdtB [K07788]
A0T30_12570: acriflavine resistance protein B [K07789]
A0T30_08140: tripartite tricarboxylate transporter TctA [K07793]
A0T30_08145: hypothetical protein [K07794]
A0T30_08150: tricarboxylic transporter [K07795]
A0T30_12580: efflux transporter periplasmic adaptor subunit [K07799]
A0T30_00740: alginate O-acetyltransferase [K08082; EC 2.7.13.3]
A0T30_01290: ABC transporter [K10001]
A0T30_01300: amino acid ABC transporter permease [K10002]
A0T30_01295: amino acid ABC transporter permease [K10003]
A0T30_01305: amino acid ABC transporter ATP-binding protein [K10004; EC 7.4.2.1]
A0T30_00260: ATPase [K10125; EC 2.7.13.3]
A0T30_11335: PAS domain-containing sensor histidine kinase [K10942; EC 2.7.13.3]
A0T30_11340: sigma-54-dependent Fis family transcriptional regulator [K10943]
A0T30_15460: C4-dicarboxylate transporter [K11103]
A0T30_04630: C4-dicarboxylate ABC transporter [K11688]
A0T30_05005: C4-dicarboxylate ABC transporter [K11688]
A0T30_19030: C4-dicarboxylate ABC transporter [K11688]
A0T30_04995: C4-dicarboxylate ABC transporter permease [K11689]
A0T30_05000: C4-dicarboxylate ABC transporter [K11690]
A0T30_19280: channel protein TolC [K12340]
A0T30_05455: histidine kinase [K15011; EC 2.7.13.3]
A0T30_01310: two-component sensor histidine kinase [K17060; EC 2.7.13.3]
A0T30_16285: porin [K18093; EC 3.4.21.-]
A0T30_18340: porin [K18093; EC 3.4.21.-]
A0T30_16430: two-component sensor histidine kinase [K19609; EC 2.7.13.3]
A0T30_16425: outer membrane receptor protein [K19611]
A0T30_13865: hybrid sensor histidine kinase/response regulator [K20973; EC 2.7.13.3]
A0T30_12945: hybrid sensor histidine kinase/response regulator [K20974; EC 2.7.13.3]
A0T30_14330: protein-tyrosine-phosphatase [K25307; EC 3.1.3.48]

Name of this pathway: Two-component system - Aquipseudomonas alcaligenes
KEGG pathway palc02020
Class: Environmental Information Processing > Signal transduction

Two-component signal transduction systems enable bacteria to sense, respond, and adapt to changes in their environment or in their intracellular state. Each two-component system consists of a sensor protein-histidine kinase (HK) and a response regulator (RR). In the prototypical two-component pathway, the sensor HK phosphorylates its own conserved His residue in response to a signal(s) in the environment. Subsequently, the phosphoryl group of HK is transferred onto a specific Asp residue on the RR. The activated RR can then effect changes in cellular physiology, often by regulating gene expression. Two-component pathways thus often enable cells to sense and respond to stimuli by inducing changes in transcription.
